Pathway: Biosynthesis of various antibiotics - Orrella dioscoreae
KEGG pathway odi00998
Organism: Orrella dioscoreae (Prokaryotes > Bacteria > Betaproteobacteria > Orrella)
Genes are placed on KEGG's reference pathway by orthology. The organism may not use every step.
Class: Metabolism > Biosynthesis of other secondary metabolites

[Reactions]
- Anthraniloyl-CoA => 2-Methylquinolin-4-ol. Anthraniloyl-CoA + 2 Malonyl-CoA <=> 2-Methylquinolin-4-ol + 3 CO2 + 3 CoA (R12049, EC 2.3.1.-). Catalysed by acyl carrier protein: ODI_R1426, ODI_R2248.
